Organism: Campylobacter corcagiensis. Proteins placed by automatic annotation (unreviewed entries).

Sub-pathway: L-serine from 3-phospho-D-glycerate
Step 1 of 3: phosphoglycerate dehydrogenase (EC 1.1.1.95); 2-oxoglutarate reductase (EC 1.1.1.399). Genes: IMC76_00990 (A0A7M1LFU8)
  (2R)-3-phosphoglycerate + NAD(+) = 3-phosphooxypyruvate + NADH + H(+) [RHEA:12641]
  (R)-2-hydroxyglutarate + NAD(+) = 2-oxoglutarate + NADH + H(+) [RHEA:49612]
Step 2 of 3: phosphoserine transaminase (EC 2.6.1.52). Genes: serC (IMC76_02580, A0A7M1LGJ6)
  O-phospho-L-serine + 2-oxoglutarate = 3-phosphooxypyruvate + L-glutamate [RHEA:14329]
  4-(phosphooxy)-L-threonine + 2-oxoglutarate = (R)-3-hydroxy-2-oxo-4-phosphooxybutanoate + L-glutamate [RHEA:16573]
Step 3 of 3: phosphoserine phosphatase (EC 3.1.3.3). Genes: serB (IMC76_02650, A0A7M1LH10)
  O-phospho-D-serine + H2O = D-serine + phosphate [RHEA:24873]
  O-phospho-L-serine + H2O = L-serine + phosphate [RHEA:21208]

Pathway: L-serine biosynthesis (amino-acid biosynthesis) in Campylobacter corcagiensis.
